Motor proteins - Fusarium pseudograminearum
KEGG pathway fpu04814
Organism: Fusarium pseudograminearum (Eukaryotes > Fungi > Ascomycetes > Sordariomycetes)
Projected from a reference pathway through KEGG orthologs, so not all of it need apply to this organism.
Class: Cellular Processes > Cell motility

[Genes]
FPSE_05887: hypothetical protein [K10413]
FPSE_00091: hypothetical protein [K10415]
FPSE_05103: hypothetical protein [K10416]
FPSE_11666: hypothetical protein [K10418]
FPSE_07875: hypothetical protein [K10419]
FPSE_06552: hypothetical protein [K04648]
FPSE_01665: hypothetical protein [K10426]
FPSE_12360: hypothetical protein [K10427]
FPSE_07397: hypothetical protein [K16575]
FPSE_06031: hypothetical protein [K10364]
FPSE_01783: hypothetical protein [K10365]
FPSE_01309: hypothetical protein [K16536]
FPSE_00059: hypothetical protein [K07374]
FPSE_06397: hypothetical protein [K07374]
FPSE_01640: hypothetical protein [K07375]
TUB (FPSE_03337): TUB [K07375]
FPSE_11306: hypothetical protein [K10396; EC 5.6.1.3]
FPSE_03684: hypothetical protein [K10392]
FPSE_00306: hypothetical protein [K10398]
FPSE_08605: hypothetical protein [K11498]
FPSE_03991: hypothetical protein [K10401]
FPSE_00914: hypothetical protein [K10393]
FPSE_05145: hypothetical protein [K10405; EC 5.6.1.4]
FPSE_08546: hypothetical protein [K10356]
FPSE_09433: hypothetical protein [K10357]
FPSE_07704: hypothetical protein [K10352]
FPSE_04141: hypothetical protein [K10355]
FPSE_09405: hypothetical protein [K17945]
